Organism: Candidatus Tokpelaia hoelldoblerii, genome GCA_002005325.1 (Alphaproteobacteria); 35 of 67 orthologous groups of one pathway present.

- DusA, tRNA-dihydrouridine synthase (COG0042; EC 1.3.1.91): BHV28_10710 (AQS41760.1, 315 aa), BHV28_10950 (AQS41783.1, 330 aa)
  (1) 5,6-dihydrouridine(20) in tRNA + NADP(+) = uridine(20) in tRNA + NADPH + H(+). (2) 5,6-dihydrouridine(20) in tRNA + NAD(+) = uridine(20) in tRNA + NADH + H(+)
- MiaA, tRNA A37 N6-isopentenylltransferase MiaA (COG0324; EC 2.5.1.75): BHV28_12850 (AQS41969.1, 311 aa)
  adenosine(37) in tRNA + dimethylallyl diphosphate = N(6)-dimethylallyladenosine(37) in tRNA + diphosphate
- MiaB, tRNA A37 methylthiotransferase MiaB (COG0621; EC 2.8.4.3): BHV28_09430 (AQS41639.1, 437 aa), BHV28_14550 (AQS42137.1, 468 aa), BHV28_17260 (AQS42396.1, 424 aa)
  N(6)-dimethylallyladenosine(37) in tRNA + (sulfur carrier)-SH + AH2 + 2 S-adenosyl-L-methionine = 2-methylsulfanyl-N(6)-dimethylallyladenosine(37) in tRNA + (sulfur carrier)-H + 5'-deoxyadenosine + L-methionine + A + S-adenosyl-L-homocysteine + 2 H(+)
- TsaB, tRNA A37 threonylcarbamoyladenosine modification protein TsaB (COG1214): BHV28_14530 (AQS42135.1, 218 aa)
- TsaC, tRNA A37 threonylcarbamoyladenosine synthetase subunit TsaC/SUA5/YrdC (COG0009; EC 2.7.7.87): BHV28_03710 (AQS41086.1, 235 aa)
  L-threonine + hydrogencarbonate + ATP = L-threonylcarbamoyladenylate + diphosphate + H2O
- TsaD, tRNA A37 threonylcarbamoyltransferase TsaD (COG0533; EC 2.3.1.234): BHV28_16000 (AQS42278.1, 359 aa)
  L-threonylcarbamoyladenylate + adenosine(37) in tRNA = N(6)-L-threonylcarbamoyladenosine(37) in tRNA + AMP + H(+)
- TsaE, tRNA A37 threonylcarbamoyladenosine biosynthesis protein TsaE (COG0802): BHV28_15860 (AQS42266.1, 154 aa)
- Bud32, tRNA A37 threonylcarbamoyltransferase component Bud32 (COG3642): BHV28_00620 (AQS40788.1, 285 aa)
- TrmB, tRNA G46 N7-methylase TrmB (COG0220; EC 2.1.1.33): BHV28_14620 (AQS42144.1, 235 aa)
  guanosine(46) in tRNA + S-adenosyl-L-methionine = N(7)-methylguanosine(46) in tRNA + S-adenosyl-L-homocysteine
- TrmD, tRNA G37 N-methylase TrmD (COG0336; EC 2.1.1.228): BHV28_00280 (AQS40754.1, 232 aa)
  guanosine(37) in tRNA + S-adenosyl-L-methionine = N(1)-methylguanosine(37) in tRNA + S-adenosyl-L-homocysteine + H(+)
- MnmA, tRNA U34 2-thiouridine synthase MnmA/TrmU, contains the PP-loop ATPase domain (COG0482; EC 2.8.1.13): BHV28_04740 (AQS41186.1, 396 aa)
  S-sulfanyl-L-cysteinyl-[protein] + uridine(34) in tRNA + AH2 + ATP = 2-thiouridine(34) in tRNA + L-cysteinyl-[protein] + A + AMP + diphosphate + H(+)
- MnmG, tRNA U34 5-carboxymethylaminomethyl modifying enzyme MnmG/GidA (COG0445): BHV28_00070 (AQS40734.1, 621 aa)
- PcnB, tRNA nucleotidyltransferase/poly(A) polymerase (COG0617; EC 2.7.7.72): BHV28_04880 (AQS41200.1, 408 aa)
  a tRNA precursor + 2 CTP + ATP = a tRNA with a 3' CCA end + 3 diphosphate
- QueA, S-adenosylmethionine:tRNA-ribosyltransferase-isomerase (queuine synthetase) (COG0809; EC 2.4.99.17): BHV28_08530 (AQS41552.1, 357 aa)
  7-aminomethyl-7-carbaguanosine(34) in tRNA + S-adenosyl-L-methionine = epoxyqueuosine(34) in tRNA + adenine + L-methionine + 2 H(+)
- QueC, 7-cyano-7-deazaguanine synthase (queuosine biosynthesis) (COG0603; EC 6.3.4.20): BHV28_09460 (AQS41642.1, 220 aa)
  7-carboxy-7-carbaguanine + NH4(+) + 2 ATP = 7-cyano-7-carbaguanine + 2 AMP + 2 diphosphate + 2 H(+)
- QueD, 6-pyruvoyl-tetrahydropterin synthase (COG0720; EC 4.1.2.50): BHV28_01130 (AQS40839.1, 118 aa)
  7,8-dihydroneopterin 3'-triphosphate + H2O = 6-carboxy-5,6,7,8-tetrahydropterin + triphosphate + acetaldehyde + 2 H(+)
- QueE, 7-carboxy-7-deazaguanine synthase NrdG/QueE (COG0602; EC:4.3.99.3): BHV28_01120 (AQS40838.1, 242 aa)
  6-carboxy-5,6,7,8-tetrahydropterin + H(+) = 7-carboxy-7-carbaguanine + NH4(+)
- QueFC, NADPH-dependent 7-cyano-7-deazaguanine reductase QueF, C-terminal domain (COG0780; EC 1.7.1.13): BHV28_09470 (AQS41643.1, 154 aa)
  7-aminomethyl-7-carbaguanine + 2 NADP(+) = 7-cyano-7-carbaguanine + 2 NADPH + 3 H(+)
- QueG, Epoxyqueuosine reductase QueG (queuosine biosynthesis) (COG1600; EC 1.17.99.6): BHV28_10300 (AQS41724.1, 368 aa)
  epoxyqueuosine(34) in tRNA + AH2 = queuosine(34) in tRNA + A + H2O
- SpoU, tRNA G18 (ribose-2'-O)-methylase SpoU (COG0566; EC 2.1.1.34): BHV28_00170 (AQS40744.1, 285 aa), BHV28_04730 (AQS41185.1, 267 aa), BHV28_05170 (AQS41226.1, 282 aa)
  guanosine(18) in tRNA + S-adenosyl-L-methionine = 2'-O-methylguanosine(18) in tRNA + S-adenosyl-L-homocysteine + H(+)
- TadA, tRNA(Arg) A34 adenosine deaminase TadA (COG0590; EC 3.5.4.33): BHV28_13430 (AQS42026.1, 157 aa)
  adenosine(34) in tRNA + H2O + H(+) = inosine(34) in tRNA + NH4(+)
- RluF, tRNA(Tyr)-35 pseudouridylate synthase RluF (COG1187): BHV28_13420 (AQS42025.1, 528 aa)
- Tgt, Queuine/archaeosine tRNA-ribosyltransferase (COG0343; EC 2.4.2.29): BHV28_08540 (AQS41553.1, 378 aa)
  7-aminomethyl-7-carbaguanine + guanosine(34) in tRNA = 7-aminomethyl-7-carbaguanosine(34) in tRNA + guanine
- TilS, tRNA(Ile)-lysidine synthase TilS/MesJ or tRNA-C32 2-thiocytidine synthase TtcA (COG0037; EC 6.3.4.19;EC 2.8.1.-): BHV28_02750 (AQS40997.1, 441 aa), BHV28_10080 (AQS41702.1, 284 aa)
  cytidine(34) in tRNA(Ile2) + L-lysine + ATP = lysidine(34) in tRNA(Ile2) + AMP + diphosphate + H(+)
- Trm4, tRNA-C34 or C48 C5-methylase Trm4/Trm9 (COG0144; EC:2.1.1.229;EC 2.1.1.-): BHV28_13920 (AQS42075.1, 429 aa), BHV28_16570 (AQS42335.1, 449 aa)
  5-(carboxymethyl)uridine(34) in tRNA + S-adenosyl-L-methionine = 5-(2-methoxy-2-oxoethyl)uridine(34) in tRNA + S-adenosyl-L-homocysteine
- Trm7, tRNA-C32/G34 (ribose-2'-O)-methylase Trm7 (COG0293; EC 2.1.1.205): BHV28_11520 (AQS41839.1, 236 aa)
  cytidine(32)/guanosine(34) in tRNA + 2 S-adenosyl-L-methionine = 2'-O-methylcytidine(32)/2'-O-methylguanosine(34) in tRNA + 2 S-adenosyl-L-homocysteine + 2 H(+)
- TrmA, tRNA/tmRNA/rRNA uracil-C5-methylase, TrmA/RlmC/RlmD family (COG2265; EC 2.1.1.35;EC 2.1.1.189;EC 2.1.1.190): BHV28_03770 (AQS41092.1, 417 aa)
  uridine(54) in tRNA + S-adenosyl-L-methionine = 5-methyluridine(54) in tRNA + S-adenosyl-L-homocysteine + H(+); uridine(747) in 23S rRNA + S-adenosyl-L-methionine = 5-methyluridine(747) in 23S rRNA + S-adenosyl-L-homocysteine + H(+); uridine(1939) in 23S rRNA + S-adenosyl-L-methionine = 5-methyluridine(1939) in 23S rRNA + S-adenosyl-L-homocysteine + H(+)
- TrmFO, Folate-dependent tRNA-U54 methylase TrmFO/GidA (COG1206; EC 2.1.1.74): BHV28_05840 (AQS41290.1, 467 aa)
  (1) uridine(54) in tRNA + (6R)-5,10-methylene-5,6,7,8-tetrahydrofolate + NADH + H(+) = 5-methyluridine(54) in tRNA + (6S)-5,6,7,8-tetrahydrofolate + NAD(+). (2) uridine(54) in tRNA + (6R)-5,10-methylene-5,6,7,8-tetrahydrofolate + NADPH + H(+) = 5-methyluridine(54) in tRNA + (6S)-5,6,7,8-tetrahydrofolate + NADP(+)
- TrmJ, tRNA-C32,U32 (ribose-2'-O)-methylase TrmJ or a related methyltransferase (COG0565; EC 2.1.1.200): BHV28_10110 (AQS41705.1, 277 aa)
  (1) cytidine(32) in tRNA + S-adenosyl-L-methionine = 2'-O-methylcytidine(32) in tRNA + S-adenosyl-L-homocysteine + H(+). (2) uridine(32) in tRNA + S-adenosyl-L-methionine = 2'-O-methyluridine(32) in tRNA + S-adenosyl-L-homocysteine + H(+)
- CmoM, tRNA-U34 5-carboxymethoxyuridine methylase CmoM (COG2227; EC:2.1.1.-): BHV28_02840 (AQS41006.1, 248 aa)
- TapT, tRNA-U47 aminocarboxypropyltransferase TapT (COG1187; EC:2.5.1.25): BHV28_13420 (AQS42025.1, 528 aa)
  a uridine in tRNA + S-adenosyl-L-methionine = a 3-[(3S)-3-amino-3-carboxypropyl]uridine in tRNA + S-methyl-5'-thioadenosine + H(+)
- TrmL, tRNA(Leu) C34 or U34 (ribose-2'-O)-methylase TrmL, contains SPOUT domain (COG0219; EC 2.1.1.207): BHV28_12170 (AQS41903.1, 151 aa)
  (1) cytidine(34) in tRNA + S-adenosyl-L-methionine = 2'-O-methylcytidine(34) in tRNA + S-adenosyl-L-homocysteine + H(+). (2) 5-carboxymethylaminomethyluridine(34) in tRNA(Leu) + S-adenosyl-L-methionine = 5-carboxymethylaminomethyl-2'-O-methyluridine(34) in tRNA(Leu) + S-adenosyl-L-homocysteine + H(+)
- TrmN6, tRNA1(Val) A37 N6-methylase TrmN6 (COG4123; EC 2.1.1.223): BHV28_03640 (AQS41079.1, 262 aa)
  adenosine(37) in tRNA1(Val) + S-adenosyl-L-methionine = N(6)-methyladenosine(37) in tRNA1(Val) + S-adenosyl-L-homocysteine + H(+)
- TruA, tRNA-U38,U39,U40 pseudouridine synthase TruA (COG0101; EC 5.4.99.12): BHV28_00900 (AQS40816.1, 248 aa)
  uridine(38/39/40) in tRNA = pseudouridine(38/39/40) in tRNA
- TruB, tRNA-U55 pseudouridine synthase TruB (COG0130; EC 5.4.99.25): BHV28_14680 (AQS42150.1, 321 aa)
  uridine(55) in tRNA = pseudouridine(55) in tRNA
Not found in this genome: MiaE (COG4445), TcdA (COG1179), Pcc1 (COG2892), Trm11 (COG1041), MnmC (COG4121), MnmE (COG0486), CCA1 (COG1746), Cgi121 (COG1617), Gcd14 (COG2519), Pus10 (COG1258), SEN2 (COG1676), SelU (COG2603), Tan1 (COG1818), Thg1 (COG4021), TiaS (COG1571), TmcA (COG1444), TmcAL (COG1323), Trl1 (COG5324), Trm5 (COG2520), Dcm (COG0270), CmoB (COG0500), TrmK (COG2384), TrmO (COG1720), TrmR (COG4122), TrmY (COG1901), Trm1 (COG1867), Trm10 (COG2419), Trm14 (COG0116), TruD (COG0585), Tyw1 (COG0731), Tyw3 (COG1590),  (COG2117)

Pathway or system: tRNA modification.
